phytate degradation I

Organism: Arabidopsis thaliana Ler
Source: LerCyc enzyme list, placed on PMN pathways by enzyme name (computationally predicted pathway/genome database)

Identifier: PWY-4702
Pathway class: Phytate Degradation
Evidence in the reference record: experimental
References: PMID 10879469, 12405789

Summary (from the reference record of this pathway):
General Information: Phytate (phytic acid) is the most abundant myo-inositol phosphate (hexakisphosphate) in plant cells. Phytate serves as a storage form of myo-inositol, phosphate and mineral nutrients for utilization during seed germination and seedling growth. It is deposited within single-membrane storage organelles referred to as protein bodies and is usually present as mixed complexes with minerals (K+, Mg2+, Ca2+, Fe2+, Zn2+) known as phytin [PMID 11590064, 8744268]. Up to 80% of the total seed phosphorus is stored in phytin [PMID 15700415]. Although phytate is found in large quantities in seeds, it is also present in other plant tissues and organs such as pollen, roots, tuber and turions (for review see [PMID 14568069]). The potential of phytate to form very stable complexes with mineral and proteins confers upon this molecule its notorious antinutritional properties. Humans and monogastric animals lack the hydrolytic phytases in their digestive tract. Therefore, the high concentrations of phytate in food grains and its ability to chelate mineral cations compromise mineral absorption. Undigested phytate in animal waste also contributes to eutrophication and environmental phosphorus pollution [PMID 11590064, 11906835]. The degradation of phytate is achieved by a group of enzymes called phytases which have been mostly studied in microorganisms and plants. Phytases belong to a special class of phosphomonoesterases and are capable of initiating the stepwise release of phosphate from phytate. Phytases are used to reduce the level of phosphate pollution in areas of intensive animal production. Addition of adequate amounts of microbial phytases in animal feed improves the utilization of phosphate from phytate, allowing for a reduction in inorganic phosphate supplementation in the diets for simple-stomached animals. As a result, the fecal phosphate excretion of these animals may be reduced by up to 50%. Finally, phytases can improve the nutritional value of plant-based foods (especially grains) by increasing the availability of the minerals chelated in phytin. This Pathway in Plants: The degradation of phytate into myo-inositol phosphate intermediates and, finally, myo-inositol, is performed by phytases which catalyze the removal of all the phosphate residues of the phytate molecule in a sequential order. Each myo-inositol intermediate is released from the enzyme and may become a substrate for further hydrolysis [PMID 12405789]. To date two main types of phytases have been described: 3-phytases (myo-inositol hexakisphosphate 3-phosphorylase, EC 3.1.3.8) and 4-phytases (myo-inositol hexakisphosphate 6-phosphorylase, EC 3.1.3.26), which lead to the production of Ins(1,2,4,5,6)P5 and Ins(1,2,3,5,6)P5, respectively, from phytate. The main phytate degradation route elucidated in legumes, cereals, Saccharomyces cerevisiae and Pseudomonas, then, goes from the conversion of either of these two compounds to Ins(1,2,5,6)P4, Ins(1,2,6)P3 and Ins(1,2)P2 [PMID 12405789]. A minor route proceeds through the dephosphorylation of Ins(1,2,3,5,6)P5 to Ins(1,2,3,6)P4. This minor branch results from lesser activities from the same enzymes involved in the catalysis of the reaction of the main branch, rather than that of the activity of a different set of enzymes [PMID 12405789, 10879469]. Note on Inositol Phosphates: Inositol phosphates containing the (1,2,3)-trisphosphate cluster are iron-binding antioxidants [PMID 9034232], and Ins(1,2,3,6)P4 has a structure that is moderately effective in opening calcium channels [PMID 9160166, 8141257]. In addition, Ins(1,2,6)P3 has anti-inflammatory and antisecretory properties.

Reactions in order:
1. phytate + H2O => D-myo-inositol (1,2,3,5,6) pentakisphosphate + phosphate (EC 3.1.3.26; RXN-7241)
   no enzyme is linked to this step in the database
2. D-myo-inositol (1,2,3,5,6) pentakisphosphate + H2O => D-myo-inositol (1,2,3,6) tetrakisphosphate + phosphate (RXN-7247)
   no enzyme is linked to this step in the database
3. D-myo-inositol (1,2,3,6) tetrakisphosphate + H2O => D-myo-inositol (1,2,3) trisphosphate + phosphate (RXN-7248)
   no enzyme is linked to this step in the database
4. D-myo-inositol (1,2,3) trisphosphate + H2O => D-myo-inositol (1,2) bisphosphate + phosphate (EC 3.1.3.62; RXN-7250)
   no enzyme is linked to this step in the database
5. D-myo-inositol (1,2,3,6) tetrakisphosphate + H2O => D-myo-inositol (1,2,6) trisphosphate + phosphate (RXN-7249)
   no enzyme is linked to this step in the database
   follows step 2
6. phytate + H2O => D-myo-inositol (1,2,4,5,6)-pentakisphosphate + phosphate (EC 3.1.3.8; RXN0-1001)
   enzyme: 3-phytase, encoded by GENE-AXX17_AT1G09880
7. D-myo-inositol (1,2,4,5,6)-pentakisphosphate + H2O => D-myo-inositol (1,2,5,6) tetrakisphosphate + phosphate (RXN-7243)
   no enzyme is linked to this step in the database
8. D-myo-inositol (1,2,3,5,6) pentakisphosphate + H2O => D-myo-inositol (1,2,5,6) tetrakisphosphate + phosphate (RXN-7242)
   no enzyme is linked to this step in the database
   follows step 1
9. D-myo-inositol (1,2,5,6) tetrakisphosphate + H2O => D-myo-inositol (1,2,6) trisphosphate + phosphate (RXN-7244)
   no enzyme is linked to this step in the database
   follows step 7
10. D-myo-inositol (1,2,6) trisphosphate + H2O => D-myo-inositol (1,2) bisphosphate + phosphate (RXN-7245)
   no enzyme is linked to this step in the database
   follows step 5
11. D-myo-inositol (1,2) bisphosphate + H2O => 1D-myo-inositol 1-monophosphate + phosphate (EC 3.1.3; RXN-7251)
   no enzyme is linked to this step in the database
   follows step 4
12. H2O + 1D-myo-inositol 1-monophosphate => myo-inositol + phosphate (EC 3.1.3.25; RXN0-5408)
   no enzyme is linked to this step in the database
13. D-myo-inositol (1,2) bisphosphate + H2O => 1D-myo-inositol 2-monophosphate + phosphate (EC 3.1.3.62; RXN-7246)
   no enzyme is linked to this step in the database
   follows step 4, 10
14. 1D-myo-inositol 2-monophosphate + H2O => myo-inositol + phosphate (EC 3.1.3.25; RXN-7253)
   no enzyme is linked to this step in the database

Genes (1): GENE-AXX17_AT1G09880
